Organism: Physcomitrium patens
Source: MapMan bin assignment (MapMan store resource 542)

Metal chelator transporter (2):
pp3c16_14400v3.1, pp3c25_6140v3.1

Phosphate transporter (6):
pp3c2_35900v3.1, pp3c6_9870v3.1, pp3c1_4260v3.1, pp3c7_15890v3.1, pp3c2_35901v3.1, pp3c13_1430v3.1

MapMan bin: Solute transport > carrier-mediated transport > MFS superfamily > DHA-1 family
Identifier: 24.2.2.2
Parent bin: Solute transport > carrier-mediated transport > MFS superfamily
Child terms with annotated genes: Solute transport > carrier-mediated transport > MFS superfamily > DHA-1 family > metal chelator transporter (ZIF/TOM) (2); Solute transport > carrier-mediated transport > MFS superfamily > DHA-1 family > phosphate transporter (PHT5) (6)
